Organism: Mus musculus
Source: Rat Genome Database disease ontology annotations
Evidence codes: ISO sequence orthology

Genes annotated directly (2):
- Lipa (lipase A, lysosomal acid type): ISO from OMIM; ISO from ClinVar PMID:11441129; ISO from CTD PMID:24295952; 1 more
- Tspo (translocator protein): ISO PMID:29074640

Disease: cholesterol ester storage disease
A lysosomal acid lipase deficiency characterized by onset in childhood or later of progressive accumulation of cholesteryl esters and triglycerides primarily in the liver and spleen.
Identifier: DOID:14502
Synonyms: cholesteryl ester storage disease; partial cholesterol ester hydrolase deficiency; partial LAL deficiency; partial LIPA deficiency; partial lysosomal acid lipase deficiency
Parent terms: is a lysosomal acid lipase deficiency
